Organism: Oryza sativa ssp. japonica
Source: MapMan bin assignment (PLAZA 5.0)

Genes assigned to this bin (1):
- LOC4326622 (protein SEH1)

MapMan bin: Protein translocation > nucleus > nucleocytoplasmic transport > nuclear pore complex (NPC) > outer ring > scaffold nucleoporin (SEH1)
Identifier: 23.5.1.1.1.7
Parent bin: Protein translocation > nucleus > nucleocytoplasmic transport > nuclear pore complex (NPC) > outer ring
